Pyruvate oxidation in Aquifex aeolicus VF5

Genome GCF_000008625.1 (Aquificota); 4 of 10 orthologous groups present.

- PorA, Pyruvate:ferredoxin oxidoreductase or related 2-oxoacid:ferredoxin oxidoreductase, alpha subunit (COG0674; EC 1.2.7.1): AQ_RS04540 (WP_010880731.1, 389 aa), AQ_RS04670 (WP_010880756.1, 404 aa)
  2 oxidized [2Fe-2S]-[ferredoxin] + pyruvate + CoA = 2 reduced [2Fe-2S]-[ferredoxin] + acetyl-CoA + CO2 + H(+)
- PorB, Pyruvate:ferredoxin oxidoreductase or related 2-oxoacid:ferredoxin oxidoreductase, beta subunit (COG1013; EC 1.2.7.1): AQ_RS04545 (WP_010880732.1, 289 aa), AQ_RS04675 (WP_010880757.1, 286 aa)
  2 oxidized [2Fe-2S]-[ferredoxin] + pyruvate + CoA = 2 reduced [2Fe-2S]-[ferredoxin] + acetyl-CoA + CO2 + H(+)
- PorG, Pyruvate:ferredoxin oxidoreductase or related 2-oxoacid:ferredoxin oxidoreductase, gamma subunit (COG1014; EC 1.2.7.1): AQ_RS04550 (WP_010880733.1, 230 aa), AQ_RS04680 (WP_010880758.1, 241 aa)
  2 oxidized [2Fe-2S]-[ferredoxin] + pyruvate + CoA = 2 reduced [2Fe-2S]-[ferredoxin] + acetyl-CoA + CO2 + H(+)
- PorD, Pyruvate:ferredoxin oxidoreductase or related 2-oxoacid:ferredoxin oxidoreductase, delta subunit (COG1144; EC 1.2.7.1): AQ_RS04555 (WP_010880734.1, 78 aa), AQ_RS04655 (WP_010880753.1, 79 aa)
  2 oxidized [2Fe-2S]-[ferredoxin] + pyruvate + CoA = 2 reduced [2Fe-2S]-[ferredoxin] + acetyl-CoA + CO2 + H(+)
Not found in this genome: AcoB (COG0022), AceF (COG0508), AcoA (COG1071), PflD (COG1882), AceE (COG2609), PDC1 (COG3961)
